Organism: Xylanimonas protaetiae. Proteins placed by automatic annotation (unreviewed entries).

Member: tRNA (guanine(46)-N(7))-methyltransferase (EC 2.1.1.33). Genes: trmB (ET471_10710, A0A4P6F8J2)
  guanosine(46) in tRNA + S-adenosyl-L-methionine = N(7)-methylguanosine(46) in tRNA + S-adenosyl-L-homocysteine [RHEA:42708]

Pathway: N(7)-methylguanine-tRNA biosynthesis (trna modification) in Xylanimonas protaetiae.
